EMBL GEMs Filomicrobium insigne CGMCC 1 6497: Vitamins and Cofactor Biosynthesis
Organism: Filomicrobium insigne CGMCC 1 6497
8 reactions and 6 genes.
The model file names no subsystems; reactions are grouped by the subsystem or pathway that their identifiers have in BiGG, VMH, KEGG or MetaCyc, so a group may be only a fragment of its pathway.

1. Acyl Carrier Protein Synthase, EC 3.6.1.-
   CoA + H2O => 2 H+ + Pantetheine 4'-phosphate + Adenosine 3',5'-bisphosphate  (cytosol)
   Genes: WP_090229371.1

2. Hydroxymethylpyrimidine kinase (CTP)
   4-Amino-5-hydroxymethyl-2-methylpyrimidine + CTP => 4-Amino-2-methyl-5-phosphomethylpyrimidine + CDP + H+  (cytosol)
   Genes: WP_046480498.1

3. Hydroxymethylpyrimidine kinase (UTP)
   4-Amino-5-hydroxymethyl-2-methylpyrimidine + UTP => 4-Amino-2-methyl-5-phosphomethylpyrimidine + H+ + UDP  (cytosol)
   Genes: WP_046480498.1

4. Hydroxymethylpyrimidine kinase (GTP)
   4-Amino-5-hydroxymethyl-2-methylpyrimidine + GTP => 4-Amino-2-methyl-5-phosphomethylpyrimidine + GDP + H+  (cytosol)
   Genes: WP_046480498.1

5. Phosphopantothenate-cysteine ligase, EC 6.3.2.5
   D-4'-Phosphopantothenate + CTP + L-Cysteine => N-((R)-4-Phosphopantothenoyl)-L-cysteine + CDP + H+ + Phosphate  (cytosol)
   Genes: WP_090227421.1

6. Oxygen Independent coproporphyrinogen-III oxidase
   2 S-Adenosyl-L-methionine + Coproporphyrinogen III + 2 NADPH + 2 Ferredoxin (oxidized form 4:2) => 2 CO2 + 2 5'-Deoxyadenosine + 2 H+ + 2 L-Methionine + 2 NADP+ + Protoporphyrinogen IX + 2 Ferredoxin (reduced form 4:2)  (cytosol)
   Genes: WP_090230467.1

7. 2C-methyl-D-erythritol 2,4 cyclodiphosphate dehydratase
   2-C-methyl-D-erythritol 2,4-cyclodiphosphate + H+ + Ferredoxin (reduced form 4:2) => 1-hydroxy-2-methyl-2-(E)-butenyl 4-diphosphate + H2O + Ferredoxin (oxidized form 4:2)  (cytosol)
   Genes: WP_046480095.1

8. Protoporphyrinogen oxidase (anaerobic, menaquinone)
   3 Menaquinone 8 + Protoporphyrinogen IX => 3 Menaquinol 8 + Protoporphyrin  (cytosol)
   Genes: WP_046479428.1